EMBL GEMs Algoriphagus faecimaris DSM 23095: Oxidative Phosphorylation
Organism: Algoriphagus faecimaris DSM 23095
9 reactions and 14 genes.
The model file names no subsystems; reactions are grouped by the subsystem or pathway that their identifiers have in BiGG, VMH, KEGG or MetaCyc, so a group may be only a fragment of its pathway.

reaction | equation | compartment | EC | gene rule | PMID
GLCDe: Glucose dehydrogenase (ubiquinone-8 as acceptor) | Ubiquinone-8 [cytosol] + D-Glucose [extracellular space] + H2O [extracellular space] → Ubiquinol-8 [cytosol] + D-Gluconate [extracellular space] + H+ [extracellular space] | several | - | WP_087938086.1 | -
GLCDpp: Glucose dehydrogenase (ubiquinone-8 as acceptor) (periplasm) | Ubiquinone-8 [cytosol] + D-Glucose [periplasm] + H2O [periplasm] → Ubiquinol-8 [cytosol] + D-Gluconate [periplasm] + H+ [periplasm] | several | - | WP_087937832.1 or WP_087938086.1 or WP_087939153.1 | -
NADPHQR2: NADPH Quinone Reductase (Ubiquinone-8) | H+ + Nicotinamide adenine dinucleotide phosphate - reduced + Ubiquinone-8 → Nicotinamide adenine dinucleotide phosphate + Ubiquinol-8 | cytosol | - | WP_087940509.1 or WP_087940521.1 | -
NADPHQR3: NADPH Quinone Reductase (Menaquinone-8) | H+ + Menaquinone 8 + Nicotinamide adenine dinucleotide phosphate - reduced → Menaquinol 8 + Nicotinamide adenine dinucleotide phosphate | cytosol | - | WP_087940521.1 | -
NADTRHD: NAD transhydrogenase | Nicotinamide adenine dinucleotide + Nicotinamide adenine dinucleotide phosphate - reduced → Nicotinamide adenine dinucleotide - reduced + Nicotinamide adenine dinucleotide phosphate | cytosol | 1.6.1.3 | WP_087939650.1 and WP_087939651.1 and WP_087939652.1 | -
QRr | H+ + Nicotinamide adenine dinucleotide phosphate - reduced + Ubiquinone → Nicotinamide adenine dinucleotide phosphate + Ubiquinol | cytosol | - | WP_087937927.1 | -
TRDR: Thioredoxin reductase (NADPH) | H+ + Nicotinamide adenine dinucleotide phosphate - reduced + Oxidized thioredoxin → Nicotinamide adenine dinucleotide phosphate + Reduced thioredoxin | cytosol | 1.8.1.9 | WP_087937625.1 or WP_087938113.1 or WP_087940707.1 or WP_087940841.1 or (WP_087937625.1 and WP_087938113.1) or (WP_087938113.1 and WP_087938559.1) | -
DMSOR2e: Dimethyl sulfoxide reductase (Demethylmenaquinol 8) | 2-Demethylmenaquinol 8 [cytosol] + Dimethyl sulfoxide [extracellular space] → 2-Demethylmenaquinone 8 [cytosol] + Dimethyl sulfide [extracellular space] + H2O [extracellular space] | several | - | - | -
NADPHQR4: NADPH Quinone Reductase (2-Demethylmenaquinone-8) | 2-Demethylmenaquinone 8 + H+ + Nicotinamide adenine dinucleotide phosphate - reduced → 2-Demethylmenaquinol 8 + Nicotinamide adenine dinucleotide phosphate | cytosol | - | WP_087940521.1 | -